(S)-allantoin degradation in Planomonospora parontospora subsp. sphaerica

Class: Nitrogen metabolism. Proteins placed by automatic annotation (unreviewed entries).

Sub-pathway: (S)-ureidoglycolate from allantoate (aminidohydrolase route)
Step 1 of 1: allantoicase (EC 3.5.3.4). Genes: alc (PS9374_00528, A0A171BC05)
  allantoate + H2O = (S)-ureidoglycolate + urea [RHEA:11016]
